L-serine biosynthesis in Liquorilactobacillus uvarum DSM 19971

Class: Amino-acid biosynthesis. Proteins placed by automatic annotation (unreviewed entries).

Sub-pathway: L-serine from 3-phospho-D-glycerate
Step 1 of 3: phosphoglycerate dehydrogenase (EC 1.1.1.95); 2-oxoglutarate reductase (EC 1.1.1.399). Genes: FD20_GL000382 (A0A0R1PY88)
  (2R)-3-phosphoglycerate + NAD(+) = 3-phosphooxypyruvate + NADH + H(+) [RHEA:12641]
  (R)-2-hydroxyglutarate + NAD(+) = 2-oxoglutarate + NADH + H(+) [RHEA:49612]
Step 2 of 3: phosphoserine transaminase (EC 2.6.1.52). Genes: serC (FD20_GL000383, A0A0R1PYG5)
  O-phospho-L-serine + 2-oxoglutarate = 3-phosphooxypyruvate + L-glutamate [RHEA:14329]
  4-(phosphooxy)-L-threonine + 2-oxoglutarate = (R)-3-hydroxy-2-oxo-4-phosphooxybutanoate + L-glutamate [RHEA:16573]
